# Fatty acid biosynthesis - Corynebacterium ramonii FRC0011
KEGG pathway cus00061
Organism: Corynebacterium ramonii FRC0011 (Prokaryotes > Bacteria > Actinomycetota > Corynebacterium)
Genes are placed on KEGG's reference pathway by orthology. The organism may not use every step.
Class: Metabolism > Lipid metabolism

Fatty acid biosynthesis, elongation (module M00083, complete in this genome):
1. Acetyl-[acyl-carrier protein] + Malonyl-[acyl-carrier protein] => Acetoacetyl-[acp]. Acetyl-[acyl-carrier protein] + Malonyl-[acyl-carrier protein] <=> Acetoacetyl-[acp] + CO2 + Acyl-carrier protein (R04355, EC 2.3.1.-). Catalysed by fatty acid synthase, bacteria type: fas (CulFRC11_1723).
2. Acetoacetyl-[acp] <=> (3R)-3-Hydroxybutanoyl-[acyl-carrier protein]. (3R)-3-Hydroxybutanoyl-[acyl-carrier protein] + NADP+ <=> Acetoacetyl-[acp] + NADPH + H+ (R04533, EC 2.3.1.-). Catalysed by fatty acid synthase, bacteria type: fas.
3. (3R)-3-Hydroxybutanoyl-[acyl-carrier protein] <=> But-2-enoyl-[acyl-carrier protein]. (3R)-3-Hydroxybutanoyl-[acyl-carrier protein] <=> But-2-enoyl-[acyl-carrier protein] + H2O (R04428, EC 2.3.1.-). Catalysed by fatty acid synthase, bacteria type: fas.
4. But-2-enoyl-[acyl-carrier protein] <=> Butyryl-[acp]. Butyryl-[acp] + NAD+ <=> But-2-enoyl-[acyl-carrier protein] + NADH + H+ (R04429, EC 2.3.1.-). Catalysed by fatty acid synthase, bacteria type: fas.
5. Butyryl-[acp] + Malonyl-[acyl-carrier protein] => 3-Oxohexanoyl-[acp]. Butyryl-[acp] + Malonyl-[acyl-carrier protein] <=> 3-Oxohexanoyl-[acp] + CO2 + Acyl-carrier protein (R04952, EC 2.3.1.-). Catalysed by fatty acid synthase, bacteria type: fas.
6. 3-Oxohexanoyl-[acp] <=> (3R)-3-Hydroxyhexanoyl-[acyl-carrier protein]. (3R)-3-Hydroxyhexanoyl-[acyl-carrier protein] + NADP+ <=> 3-Oxohexanoyl-[acp] + NADPH + H+ (R04953, EC 2.3.1.-). Catalysed by fatty acid synthase, bacteria type: fas.
7. (3R)-3-Hydroxyhexanoyl-[acyl-carrier protein] <=> trans-Hex-2-enoyl-[acp]. (3R)-3-Hydroxyhexanoyl-[acyl-carrier protein] <=> trans-Hex-2-enoyl-[acp] + H2O (R04954, EC 2.3.1.-). Catalysed by fatty acid synthase, bacteria type: fas.
8. trans-Hex-2-enoyl-[acp] <=> Hexanoyl-[acp]. Hexanoyl-[acp] + NAD+ <=> trans-Hex-2-enoyl-[acp] + NADH + H+ (R04955, EC 2.3.1.-). Catalysed by fatty acid synthase, bacteria type: fas.
9. Hexanoyl-[acp] + Malonyl-[acyl-carrier protein] => 3-Oxooctanoyl-[acp]. Hexanoyl-[acp] + Malonyl-[acyl-carrier protein] <=> 3-Oxooctanoyl-[acp] + CO2 + Acyl-carrier protein (R04957, EC 2.3.1.-). Catalysed by fatty acid synthase, bacteria type: fas.
10. 3-Oxooctanoyl-[acp] <=> (3R)-3-Hydroxyoctanoyl-[acyl-carrier protein]. (3R)-3-Hydroxyoctanoyl-[acyl-carrier protein] + NADP+ <=> 3-Oxooctanoyl-[acp] + NADPH + H+ (R04536, EC 2.3.1.-). Catalysed by fatty acid synthase, bacteria type: fas.
11. (3R)-3-Hydroxyoctanoyl-[acyl-carrier protein] <=> trans-Oct-2-enoyl-[acp]. (3R)-3-Hydroxyoctanoyl-[acyl-carrier protein] <=> trans-Oct-2-enoyl-[acp] + H2O (R04537, EC 2.3.1.-). Catalysed by fatty acid synthase, bacteria type: fas.
12. trans-Oct-2-enoyl-[acp] <=> Octanoyl-[acp]. Octanoyl-[acp] + NAD+ <=> trans-Oct-2-enoyl-[acp] + NADH + H+ (R04958, EC 2.3.1.-). Catalysed by fatty acid synthase, bacteria type: fas.
13. Octanoyl-[acp] + Malonyl-[acyl-carrier protein] => 3-Oxodecanoyl-[acp]. Octanoyl-[acp] + Malonyl-[acyl-carrier protein] <=> 3-Oxodecanoyl-[acp] + CO2 + Acyl-carrier protein (R04960, EC 2.3.1.-). Catalysed by fatty acid synthase, bacteria type: fas.
14. 3-Oxodecanoyl-[acp] <=> (3R)-3-Hydroxydecanoyl-[acyl-carrier protein]. (3R)-3-Hydroxydecanoyl-[acyl-carrier protein] + NADP+ <=> 3-Oxodecanoyl-[acp] + NADPH (R04534, EC 2.3.1.-). Catalysed by fatty acid synthase, bacteria type: fas.
15. (3R)-3-Hydroxydecanoyl-[acyl-carrier protein] <=> trans-Dec-2-enoyl-[acp]. (3R)-3-Hydroxydecanoyl-[acyl-carrier protein] <=> trans-Dec-2-enoyl-[acp] + H2O (R04535, EC 2.3.1.-). Catalysed by fatty acid synthase, bacteria type: fas.
16. trans-Dec-2-enoyl-[acp] <=> Decanoyl-[acp]. Decanoyl-[acp] + NAD+ <=> trans-Dec-2-enoyl-[acp] + NADH + H+ (R04961, EC 2.3.1.-). Catalysed by fatty acid synthase, bacteria type: fas.
17. Decanoyl-[acp] + Malonyl-[acyl-carrier protein] => 3-Oxododecanoyl-[acp]. Decanoyl-[acp] + Malonyl-[acyl-carrier protein] <=> 3-Oxododecanoyl-[acp] + CO2 + Acyl-carrier protein (R04963, EC 2.3.1.-). Catalysed by fatty acid synthase, bacteria type: fas.
18. 3-Oxododecanoyl-[acp] <=> (3R)-3-Hydroxydodecanoyl-[acyl-carrier protein]. (3R)-3-Hydroxydodecanoyl-[acyl-carrier protein] + NADP+ <=> 3-Oxododecanoyl-[acp] + NADPH + H+ (R04964, EC 2.3.1.-). Catalysed by fatty acid synthase, bacteria type: fas.
19. (3R)-3-Hydroxydodecanoyl-[acyl-carrier protein] <=> trans-Dodec-2-enoyl-[acp]. (3R)-3-Hydroxydodecanoyl-[acyl-carrier protein] <=> trans-Dodec-2-enoyl-[acp] + H2O (R04965, EC 2.3.1.-). Catalysed by fatty acid synthase, bacteria type: fas.
20. trans-Dodec-2-enoyl-[acp] <=> Dodecanoyl-[acyl-carrier protein]. Dodecanoyl-[acyl-carrier protein] + NAD+ <=> trans-Dodec-2-enoyl-[acp] + NADH + H+ (R04724, EC 2.3.1.-). Catalysed by fatty acid synthase, bacteria type: fas.
21. Dodecanoyl-[acyl-carrier protein] + Malonyl-[acyl-carrier protein] => 3-Oxotetradecanoyl-[acp]. Dodecanoyl-[acyl-carrier protein] + Malonyl-[acyl-carrier protein] <=> 3-Oxotetradecanoyl-[acp] + CO2 + Acyl-carrier protein (R04726, EC 2.3.1.-). Catalysed by fatty acid synthase, bacteria type: fas.
22. 3-Oxotetradecanoyl-[acp] <=> (3R)-3-Hydroxytetradecanoyl-[acyl-carrier protein]. (3R)-3-Hydroxytetradecanoyl-[acyl-carrier protein] + NADP+ <=> 3-Oxotetradecanoyl-[acp] + NADPH + H+ (R04566, EC 2.3.1.-). Catalysed by fatty acid synthase, bacteria type: fas.
23. (3R)-3-Hydroxytetradecanoyl-[acyl-carrier protein] <=> trans-Tetradec-2-enoyl-[acp]. (3R)-3-Hydroxytetradecanoyl-[acyl-carrier protein] <=> trans-Tetradec-2-enoyl-[acp] + H2O (R04568, EC 2.3.1.-). Catalysed by fatty acid synthase, bacteria type: fas.
24. trans-Tetradec-2-enoyl-[acp] <=> Tetradecanoyl-[acp]. Tetradecanoyl-[acp] + NAD+ <=> trans-Tetradec-2-enoyl-[acp] + NADH + H+ (R04966, EC 2.3.1.-). Catalysed by fatty acid synthase, bacteria type: fas.
25. Tetradecanoyl-[acp] + Malonyl-[acyl-carrier protein] => 3-Oxohexadecanoyl-[acp]. Tetradecanoyl-[acp] + Malonyl-[acyl-carrier protein] <=> 3-Oxohexadecanoyl-[acp] + CO2 + Acyl-carrier protein (R04968, EC 2.3.1.-). Catalysed by fatty acid synthase, bacteria type: fas.
26. 3-Oxohexadecanoyl-[acp] <=> (3R)-3-Hydroxypalmitoyl-[acyl-carrier protein]. (3R)-3-Hydroxypalmitoyl-[acyl-carrier protein] + NADP+ <=> 3-Oxohexadecanoyl-[acp] + NADPH + H+ (R04543, EC 2.3.1.-). Catalysed by fatty acid synthase, bacteria type: fas.
27. (3R)-3-Hydroxypalmitoyl-[acyl-carrier protein] <=> trans-Hexadec-2-enoyl-[acp]. (3R)-3-Hydroxypalmitoyl-[acyl-carrier protein] <=> trans-Hexadec-2-enoyl-[acp] + H2O (R04544, EC 2.3.1.-). Catalysed by fatty acid synthase, bacteria type: fas.
28. trans-Hexadec-2-enoyl-[acp] <=> Hexadecanoyl-[acp]. Hexadecanoyl-[acp] + NAD+ <=> trans-Hexadec-2-enoyl-[acp] + NADH + H+ (R04969, EC 2.3.1.-). Catalysed by fatty acid synthase, bacteria type: fas.

Fatty acid biosynthesis, initiation (module M00082, partly present):
1. Acetyl-CoA <=> Malonyl-CoA. ATP + Acetyl-CoA + HCO3- <=> ADP + Orthophosphate + Malonyl-CoA (R00742, EC 6.4.1.2). Catalysed by acetyl-CoA/propionyl-CoA/long-chain acyl-CoA carboxylase, biotin carboxylase, biotin carboxyl carrier protein: accBC (CulFRC11_0528).
2. Malonyl-CoA => Malonyl-[acyl-carrier protein]. Malonyl-CoA + Acyl-carrier protein <=> CoA + Malonyl-[acyl-carrier protein] (R01626, EC 2.3.1.-). Catalysed by fatty acid synthase, bacteria type: fas.
3. From the substrate of step 1: Acetyl-CoA => Acetyl-[acyl-carrier protein]. Acetyl-CoA + Acyl-carrier protein <=> CoA + Acetyl-[acyl-carrier protein] (R01624, EC 2.3.1.-). Catalysed by fatty acid synthase, bacteria type: fas.
4. Acetyl-[acyl-carrier protein] + Malonyl-[acyl-carrier protein] => Acetoacetyl-[acp]. Reaction R04355 (fas), as in step 1 of module M00083.

Further reactions:
Hexadecanoic acid => Palmitoyl-CoA. ATP + Hexadecanoic acid + CoA <=> AMP + Palmitoyl-CoA + Diphosphate (R01280, EC 6.2.1.3). Catalysed by long-chain-fatty-acid---CoA ligase: lcfA1 (CulFRC11_0298), fad15 (CulFRC11_1610).
Hexadecanoyl-[acp] + Malonyl-[acyl-carrier protein] => 3-Oxostearoyl-[acp]. Hexadecanoyl-[acp] + Malonyl-[acyl-carrier protein] <=> 3-Oxostearoyl-[acp] + Acyl-carrier protein + CO2 (R07762, EC 2.3.1.-). Catalysed by fatty acid synthase, bacteria type: fas.
3-Oxostearoyl-[acp] <=> (3R)-3-Hydroxyoctadecanoyl-[acyl-carrier protein]. 3-Oxostearoyl-[acp] + NADPH + H+ <=> (3R)-3-Hydroxyoctadecanoyl-[acyl-carrier protein] + NADP+ (R07763, EC 2.3.1.-). Catalysed by fatty acid synthase, bacteria type: fas.
(3R)-3-Hydroxyoctadecanoyl-[acyl-carrier protein] <=> (2E)-Octadecenoyl-[acp]. (3R)-3-Hydroxyoctadecanoyl-[acyl-carrier protein] <=> (2E)-Octadecenoyl-[acp] + H2O (R07764, EC 2.3.1.-). Catalysed by fatty acid synthase, bacteria type: fas.
(2E)-Octadecenoyl-[acp] <=> Octadecanoyl-[acyl-carrier protein]. (2E)-Octadecenoyl-[acp] + NADH + H+ <=> Octadecanoyl-[acyl-carrier protein] + NAD+ (R07765, EC 2.3.1.-). Catalysed by fatty acid synthase, bacteria type: fas.
Hexadecanoyl-[acp] => Palmitoyl-CoA. Hexadecanoyl-[acp] + CoA <=> Palmitoyl-CoA + Acyl-carrier protein (R10700, EC 2.3.1.-). Catalysed by fatty acid synthase, bacteria type: fas.
Long-chain fatty acid => Long-chain acyl-CoA. ATP + Long-chain fatty acid + CoA <=> AMP + Diphosphate + Long-chain acyl-CoA (R00390, EC 6.2.1.3). Catalysed by long-chain-fatty-acid---CoA ligase: lcfA1, fad15.
Malonyl-CoA + Acetyl-CoA => Long-chain acyl-CoA. Acetyl-CoA + n Malonyl-CoA + n NADPH + n NADH + 2n H+ <=> Long-chain acyl-CoA + n CoA + n CO2 + n NADP+ + n NAD+ + n H2O (R12328, EC 2.3.1.-). Catalysed by fatty acid synthase, bacteria type: fas.

Compounds on the reference map, across all species:
Acetyl-CoA; Malonyl-CoA; Palmitoyl-CoA; Acyl-[acyl-carrier protein]; Acyl-carrier protein; Hexadecanoic acid; Malonate; Long-chain fatty acid; 3-Oxoacyl-[acyl-carrier protein]; trans-2,3-Dehydroacyl-[acyl-carrier protein]; (9Z)-Octadecenoic acid; Oleoyl-[acyl-carrier protein]; Malonyl-[acyl-carrier protein]; (3R)-3-Hydroxyacyl-[acyl-carrier protein]; Octadecanoic acid; Decanoic acid; Dodecanoic acid; Long-chain acyl-CoA; Acetyl-[acyl-carrier protein]; Octadecanoyl-[acyl-carrier protein]; cis-Dec-3-enoyl-[acp]; But-2-enoyl-[acyl-carrier protein]; (3R)-3-Hydroxybutanoyl-[acyl-carrier protein]; (3R)-3-Hydroxydecanoyl-[acyl-carrier protein]; (3R)-3-Hydroxyoctanoyl-[acyl-carrier protein]; (3R)-3-Hydroxypalmitoyl-[acyl-carrier protein]; (3R)-3-Hydroxytetradecanoyl-[acyl-carrier protein]; Dodecanoyl-[acyl-carrier protein]; Acetoacetyl-[acp]; Butyryl-[acp]; 3-Oxohexanoyl-[acp]; (3R)-3-Hydroxyhexanoyl-[acyl-carrier protein]; trans-Hex-2-enoyl-[acp]; Hexanoyl-[acp]; 3-Oxooctanoyl-[acp]; trans-Oct-2-enoyl-[acp]; Octanoyl-[acp]; 3-Oxodecanoyl-[acp]; trans-Dec-2-enoyl-[acp]; Decanoyl-[acp]; 3-Oxododecanoyl-[acp]; (3R)-3-Hydroxydodecanoyl-[acyl-carrier protein]; trans-Dodec-2-enoyl-[acp]; 3-Oxotetradecanoyl-[acp]; trans-Tetradec-2-enoyl-[acp]; Tetradecanoyl-[acp]; 3-Oxohexadecanoyl-[acp]; trans-Hexadec-2-enoyl-[acp]; Hexadecanoyl-[acp]; Octanoic acid; Tetradecanoic acid; (9Z)-Hexadecenoic acid; 3-Oxostearoyl-[acp]; (3R)-3-Hydroxyoctadecanoyl-[acyl-carrier protein]; (2E)-Octadecenoyl-[acp]; Hexadecenoyl-[acyl-carrier protein]; Long-chain acyl-[acyl-carrier protein]; n-7 Unsaturated acyl-[acyl-carrier protein]

Modules complete in this genome:
beta-Oxidation, acyl-CoA synthesis (M00086)
Fatty acid biosynthesis, elongation (M00083)

Related pathways:
Citrate cycle (TCA cycle); Fatty acid degradation; Mycolic acid biosynthesis; Glycerolipid metabolism; Glycerophospholipid metabolism; Pyruvate metabolism; Lipoic acid metabolism
